AMP biosynthesis via de novo pathway in Actinomyces howellii

Class: Purine metabolism. Proteins placed by automatic annotation (unreviewed entries).

Sub-pathway: AMP from IMP
Step 1 of 2: adenylosuccinate synthase (EC 6.3.4.4). Genes: purA (NCTC11636_01434, A0A3S4RFL5)
  IMP + L-aspartate + GTP = N(6)-(1,2-dicarboxyethyl)-AMP + GDP + phosphate + 2 H(+) [RHEA:15753]
